Organism: Daejeonella rubra. Proteins placed by automatic annotation (unreviewed entries).

Sub-pathway: 7,8-dihydroneopterin triphosphate from GTP
Step 1 of 1: GTP cyclohydrolase I (EC 3.5.4.16). Genes: folE (SAMN05421813_10550, A0A1G9PZK5), folE (SAMN05421813_11834, A0A1G9UXE3)
  GTP + H2O = 7,8-dihydroneopterin 3'-triphosphate + formate + H(+) [RHEA:17473]

Pathway: 7,8-dihydroneopterin triphosphate biosynthesis (cofactor biosynthesis) in Daejeonella rubra.
